Ribosome - Ficedula albicollis (collared flycatcher)
KEGG pathway fab03010
Organism: Ficedula albicollis (collared flycatcher) (Eukaryotes > Animals > Birds > Passeriformes)
Genes are placed on KEGG's reference pathway by orthology. The organism may not use every step.
Class: Genetic Information Processing > Translation

Genes:
s-rRNA: s-rRNA [K26191]
l-rRNA: l-rRNA [K26192]
RPSA (101816044): ribosomal protein SA [K02998]
RPS2 (101807093): ribosomal protein S2 [K02981]
RPS3 (101817968): ribosomal protein S3 [K02985]
RPS3A (101818508): ribosomal protein S3A [K02984]
RPS4X (101807631): ribosomal protein S4, X-linked [K02987]
RPS6 (101806141): ribosomal protein S6 [K02991]
RPS7 (101807494): ribosomal protein S7 [K02993]
RPS8 (101819488): ribosomal protein S8 [K02995]
RPS10 (107603311): ribosomal protein S10 [K02947]
RPS11 (101805699): ribosomal protein S11 [K02949]
RPS12 (101808076): ribosomal protein S12 [K02951]
RPS13 (101813416): ribosomal protein S13 [K02953]
RPS14 (101811529): ribosomal protein S14 [K02955]
RPS15 (101820573): ribosomal protein S15 [K02958]
RPS15A (101808367): ribosomal protein S15a [K02957]
RPS16 (101812684): ribosomal protein S16 [K02960]
RPS17 (101819241): ribosomal protein S17 [K02962]
RPS20 (101818639): ribosomal protein S20 [K02969]
RPS21 (101821026): ribosomal protein S21 [K02971]
RPS23 (101809828): ribosomal protein S23 [K02973]
RPS24 (101806621): ribosomal protein S24 [K02974]
RPS25 (101813711): ribosomal protein S25 [K02975]
RPS26 (107604506): ribosomal protein S26 [K02976]
101809262: 40S ribosomal protein S27-like [K02978]
RPS27 (101817447): ribosomal protein S27 [K02978]
RPS27A (101810354): ribosomal protein S27a [K02977]
RPS28 (101811415): ribosomal protein S28 [K02979]
RPS29 (101816650): 40S ribosomal protein S29 [K02980]
101817805: 40S ribosomal protein S29 [K02980]
RACK1 (101812221): receptor for activated C kinase 1 [K14753]
MRPS2 (101808043): mitochondrial ribosomal protein S2 [K02967]
MRPS5 (101820988): mitochondrial ribosomal protein S5 [K02988]
MRPS6 (107603607): mitochondrial ribosomal protein S6 [K02990]
MRPS7 (101812981): mitochondrial ribosomal protein S7 [K02992]
MRPS9 (101812603): mitochondrial ribosomal protein S9 [K02996]
MRPS10 (101807943): mitochondrial ribosomal protein S10 [K02946]
MRPS11 (101820425): mitochondrial ribosomal protein S11 [K02948]
MRPS12 (101811696): mitochondrial ribosomal protein S12 [K02950]
MRPS14 (101818602): mitochondrial ribosomal protein S14 [K02954]
MRPS15 (101813652): mitochondrial ribosomal protein S15 [K02956]
MRPS16 (101810961): mitochondrial ribosomal protein S16 [K02959]
MRPS17 (101812460): mitochondrial ribosomal protein S17 [K02961]
MRPS18C (101809907): mitochondrial ribosomal protein S18C [K02963]
MRPS18A (101817520): mitochondrial ribosomal protein S18A [K02963]
MRPS22 (101808929): mitochondrial ribosomal protein S22 [K17401]
MRPS23 (101819254): mitochondrial ribosomal protein S23 [K17402]
MRPS24 (101807908): mitochondrial ribosomal protein S24 [K17403]
MRPS25 (101822070): mitochondrial ribosomal protein S25 [K17404]
MRPS26 (101817015): 28S ribosomal protein S26, mitochondrial [K17405]
MRPS27 (101816414): mitochondrial ribosomal protein S27 [K17406]
MRPS28 (101814212): mitochondrial ribosomal protein S28 [K17407]
DAP3 (101819588): death associated protein 3 [K17408]
MRPS30 (101816611): mitochondrial ribosomal protein S30 [K17409]
MRPS31 (101820577): mitochondrial ribosomal protein S31 [K17410]
MRPS33 (101807064): mitochondrial ribosomal protein S33 [K17411]
MRPS34 (101815938): mitochondrial ribosomal protein S34 [K17412]
MRPS35 (101814332): mitochondrial ribosomal protein S35 [K17413]
KGD4 (101821694): mitochondrial ribosomal protein S36 [K17414]
CHCHD1 (101813114): coiled-coil-helix-coiled-coil-helix domain containing 1 [K27290]
AURKAIP1 (101809937): aurora kinase A interacting protein 1 [K16830]
PTCD3 (101813348): pentatricopeptide repeat domain 3 [K17659]
RPL3L (101806700): ribosomal protein L3 like [K02925]
RPL3 (101815254): ribosomal protein L3 [K02925]
RPL4 (101814751): ribosomal protein L4 [K02930]
RPL5 (101820875): ribosomal protein L5 [K02932]
RPL6 (101806186): ribosomal protein L6 [K02934]
RPL7 (101818640): ribosomal protein L7 [K02937]
RPL7A (101807790): ribosomal protein L7a [K02936]
RPL8 (101809635): ribosomal protein L8 [K02938]
RPL9 (101815530): ribosomal protein L9 [K02940]
RPL10A (101821157): ribosomal protein L10a [K02865]
RPL11 (101810008): ribosomal protein L11 [K02868]
RPL12 (101814561): ribosomal protein L12 [K02870]
RPL13 (101809548): ribosomal protein L13 [K02873]
RPL14 (101819082): ribosomal protein L14 [K02875]
RPL15 (101817005): ribosomal protein L15 [K02877]
RPL17 (101816410): 60S ribosomal protein L17 [K02880]
RPL18A (101808656): ribosomal protein L18a [K02882]
RPL19 (101807228): ribosomal protein L19 [K02885]
101819137: 60S ribosomal protein L19-like [K02885]
RPL21 (101808958): ribosomal protein L21 [K02889]
RPL22L1 (101815907): ribosomal protein L22 like 1 [K02891]
RPL22 (101817951): ribosomal protein L22 [K02891]
RPL23 (101806461): ribosomal protein L23 [K02894]
RPL23A (101818076): ribosomal protein L23a [K02893]
RSL24D1 (101809863): ribosomal L24 domain containing 1 [K02896]
RPL24 (101810090): ribosomal protein L24 [K02896]
RPL26L1 (101821413): ribosomal protein L26 like 1 [K02898]
RPL27 (101813860): ribosomal protein L27 [K02901]
RPL27A (101817333): ribosomal protein L27a [K02900]
RPL29 (101814236): ribosomal protein L29 [K02905]
RPL30 (101811959): ribosomal protein L30 [K02908]
RPL31 (101817571): ribosomal protein L31 [K02910]
RPL32 (101818863): ribosomal protein L32 [K02912]
RPL34 (101820995): ribosomal protein L34 [K02915]
RPL35 (101811345): ribosomal protein L35 [K02918]
RPL35A (101811462): ribosomal protein L35a [K02917]
RPL36 (101814831): ribosomal protein L36 [K02920]
RPL37 (101809634): ribosomal protein L37 [K02922]
RPL37A (101813631): ribosomal protein L37a [K02921]
RPL38 (101810383): ribosomal protein L38 [K02923]
RPL39 (107603626): ribosomal protein L39 [K02924]
RPL36A (101820342): 60S ribosomal protein L36a [K02929]
RPLP0 (101806509): ribosomal protein lateral stalk subunit P0 [K02941]
RPLP1 (101814595): ribosomal protein lateral stalk subunit P1 [K02942]
RPLP2 (101805660): ribosomal protein lateral stalk subunit P2 [K02943]
MRPL1 (101819813): mitochondrial ribosomal protein L1 [K02863]
MRPL2 (101819547): mitochondrial ribosomal protein L2 [K02886]
MRPL3 (101806349): mitochondrial ribosomal protein L3 [K02906]
MRPL4 (101818360): mitochondrial ribosomal protein L4 [K02926]
MRPL10 (101810577): mitochondrial ribosomal protein L10 [K02864]
MRPL12 (101821024): mitochondrial ribosomal protein L12 [K02935]
MRPL13 (101817516): mitochondrial ribosomal protein L13 [K02871]
MRPL14 (101817198): mitochondrial ribosomal protein L14 [K02874]
MRPL15 (101811564): mitochondrial ribosomal protein L15 [K02876]
MRPL16 (101809464): mitochondrial ribosomal protein L16 [K02878]
MRPL17 (101820102): mitochondrial ribosomal protein L17 [K02879]
MRPL18 (101813809): mitochondrial ribosomal protein L18 [K02881]
MRPL19 (101811965): mitochondrial ribosomal protein L19 [K02884]
MRPL21 (101808531): mitochondrial ribosomal protein L21 [K02888]
MRPL22 (101820430): mitochondrial ribosomal protein L22 [K02890]
MRPL23 (101812700): mitochondrial ribosomal protein L23 [K02892]
MRPL24 (101806201): mitochondrial ribosomal protein L24 [K02895]
MRPL27 (101818402): mitochondrial ribosomal protein L27 [K02899]
MRPL30 (101821495): mitochondrial ribosomal protein L30 [K02907]
MRPL32 (101813673): mitochondrial ribosomal protein L32 [K02911]
MRPL33 (107603529): mitochondrial ribosomal protein L33 [K02913]
MRPL34 (101814717): mitochondrial ribosomal protein L34 [K02914]
MRPL37 (101810187): mitochondrial ribosomal protein L37 [K17418]
MRPL38 (101810439): mitochondrial ribosomal protein L38 [K17419]
MRPL39 (101817378): mitochondrial ribosomal protein L39 [K17420]
MRPL40 (101808041): mitochondrial ribosomal protein L40 [K17421]
MRPL41 (101815227): mitochondrial ribosomal protein L41 [K17422]
MRPL42 (101813278): mitochondrial ribosomal protein L42 [K17423]
MRPL43 (101814674): mitochondrial ribosomal protein L43 [K17424]
MRPL44 (101820753): mitochondrial ribosomal protein L44 [K17425; EC 3.1.26.-]
MRPL45 (101810781): mitochondrial ribosomal protein L45 [K17426]
MRPL46 (101807453): mitochondrial ribosomal protein L46 [K17427]
MRPL47 (101813174): mitochondrial ribosomal protein L47 [K17428]
MRPL48 (101821774): mitochondrial ribosomal protein L48 [K17429]
101809089: 39S ribosomal protein L50, mitochondrial-like [K17431]
MRPL50 (101818089): 39S ribosomal protein L50, mitochondrial [K17431]
MRPL53 (101809453): mitochondrial ribosomal protein L53 [K17434]
MRPL54 (101818680): mitochondrial ribosomal protein L54 [K17435]
MRPL55 (101811509): mitochondrial ribosomal protein L55 [K17436]
MRPL57 (101815439): mitochondrial ribosomal protein L57 [K29076]
MRPL58 (101812591): mitochondrial ribosomal protein L58 [K15033; EC 3.1.1.29]
